A KEGG organism pathway
Organism: Rhizobium binxianense (Prokaryotes > Bacteria > Alphaproteobacteria > Rhizobium)
Derived from the reference map by orthology, which does not show that the pathway is active here.

## Reaction sequence 1 (genes listed for only part of it)
1. Malonyl-[acyl-carrier protein] => Malonyl-[acp] methyl ester. Reaction R09543. No gene is listed for this step.
2. Malonyl-[acp] methyl ester => 3-Ketoglutaryl-[acp] methyl ester. Malonyl-[acp] methyl ester + Malonyl-[acyl-carrier protein] <=> 3-Ketoglutaryl-[acp] methyl ester + CO2 + Acyl-carrier protein (R10115, EC 2.3.1.179, 2.3.1.41). Catalysed by 3-oxoacyl-[acyl-carrier-protein] synthase I: fabB (PO860_20850); 3-oxoacyl-[acyl-carrier-protein] synthase II: fabF (PO860_05465), fabF (PO860_09035), PO860_10875, PO860_10880.
3. 3-Ketoglutaryl-[acp] methyl ester => 3-Hydroxyglutaryl-[acp] methyl ester. 3-Ketoglutaryl-[acp] methyl ester + NADPH + H+ <=> 3-Hydroxyglutaryl-[acp] methyl ester + NADP+ (R10116, EC 1.1.1.100). Catalysed by 3-oxoacyl-[acyl-carrier protein] reductase: PO860_03525, PO860_04805, fabG (PO860_05455), PO860_16015, PO860_18870.
4. 3-Hydroxyglutaryl-[acp] methyl ester => Enoylglutaryl-[acp] methyl ester. 3-Hydroxyglutaryl-[acp] methyl ester <=> Enoylglutaryl-[acp] methyl ester + H2O (R10117, EC 4.2.1.59). Catalysed by 3-hydroxyacyl-[acyl-carrier-protein] dehydratase: fabZ (PO860_08330), PO860_10885.
5. Enoylglutaryl-[acp] methyl ester => Glutaryl-[acp] methyl ester. Enoylglutaryl-[acp] methyl ester + NADPH + H+ <=> Glutaryl-[acp] methyl ester + NADP+ (R10118, EC 1.3.1.10). Catalysed by enoyl-[acyl-carrier protein] reductase I: fabI (PO860_02945), fabI (PO860_20855).
6. Glutaryl-[acp] methyl ester => 3-Ketopimeloyl-[acp] methyl ester. Glutaryl-[acp] methyl ester + Malonyl-[acyl-carrier protein] <=> 3-Ketopimeloyl-[acp] methyl ester + CO2 + Acyl-carrier protein (R10119, EC 2.3.1.179, 2.3.1.41). Catalysed by 3-oxoacyl-[acyl-carrier-protein] synthase I: fabB; 3-oxoacyl-[acyl-carrier-protein] synthase II: fabF, PO860_10875, PO860_10880.
7. 3-Ketopimeloyl-[acp] methyl ester => 3-Hydroxypimeloyl-[acp] methyl ester. 3-Ketopimeloyl-[acp] methyl ester + NADPH + H+ <=> 3-Hydroxypimeloyl-[acp] methyl ester + NADP+ (R10120, EC 1.1.1.100). Catalysed by 3-oxoacyl-[acyl-carrier protein] reductase: PO860_03525, PO860_04805, fabG, PO860_16015, PO860_18870.
8. 3-Hydroxypimeloyl-[acp] methyl ester => Enoylpimeloyl-[acp] methyl ester. 3-Hydroxypimeloyl-[acp] methyl ester <=> Enoylpimeloyl-[acp] methyl ester + H2O (R10121, EC 4.2.1.59). Catalysed by 3-hydroxyacyl-[acyl-carrier-protein] dehydratase: fabZ, PO860_10885.
9. Enoylpimeloyl-[acp] methyl ester => Pimeloyl-[acyl-carrier protein] methyl ester. Enoylpimeloyl-[acp] methyl ester + NADPH + H+ <=> Pimeloyl-[acyl-carrier protein] methyl ester + NADP+ (R10122, EC 1.3.1.10). Catalysed by enoyl-[acyl-carrier protein] reductase I: fabI.
10. Pimeloyl-[acyl-carrier protein] methyl ester => Pimeloyl-[acyl-carrier protein]. Reaction R09725. No gene is listed for this step.

## Further reactions
Biotin => Biotinyl-5'-AMP. ATP + Biotin <=> Diphosphate + Biotinyl-5'-AMP (R01074, EC 6.3.4.15). Catalysed by BirA family transcriptional regulator, biotin operon repressor / biotin---[acetyl-CoA-carboxylase] ligase: PO860_06300.
Biotinyl-5'-AMP => Holo-[carboxylase]. Biotinyl-5'-AMP + Apo-[carboxylase] <=> AMP + Holo-[carboxylase] (R05145, EC 6.3.4.15). Catalysed by BirA family transcriptional regulator, biotin operon repressor / biotin---[acetyl-CoA-carboxylase] ligase: PO860_06300.
Biotin sulfoxide => Biotin. Biotin sulfoxide + NADPH + H+ <=> Biotin + NADP+ + H2O (R10127, EC 1.-.-.-). Catalysed by biotin/methionine sulfoxide reductase: PO860_12045.

Name of this pathway: Biotin metabolism - Rhizobium binxianense
KEGG pathway rbin00780
Class: Metabolism > Metabolism of cofactors and vitamins

Biotin (vitamin H or vitamin B7) is the essential cofactor of biotin-dependent carboxylases, such as pyruvate carboxylase and acetyl-CoA carboxylase. Mammals cannot synthesize biotin, while in bacteria, fungi, and plants it is synthesized from pimelate thioester through different pathways. In E. coli and many organisms, pimelate thioester is derived from malonyl-ACP. The pathway starts with the methylation to malonyl-ACP methyl ester, followed by the fatty acid chain elongation cycle to form pimeloyl-ACP methyl ester, which is then demethylated to form pimeloyl-ACP. Pimeloyl-ACP is converted to biotin through the final four steps in the biotin bicyclic ring assembly, which are conserved among biotin-producing organisms. In B. subtilis, biotin is derived from pimeloyl-ACP formed by oxidative cleavage of long-chain acyl-ACPs. Some bacteria synthesize biotin from pimeloyl-CoA derived from pimelate. Biotin is covalently attached to biotin-dependent carboxylase by biotin protein ligase, also known as holocarboxylase synthase in mammals, to form an active holocarboxylase. After degradation of the biotinylated carboxylase into biocytin, it is further degraded by biotinidase to release free biotin, which is recycled in holocarboxylase synthesis. Biotin is catabolized by beta-oxidation of the valeric acid side chain or oxidation of sulfur in the heterocyclic ring.
